(7Z,10Z,13Z)-hexadecatrienoate biosynthesis

Organism: Citrullus lanatus subsp. vulgaris cv. Charleston Gray
Source: WatermelonCyc enzyme list, placed on PMN pathways by enzyme name (computationally predicted pathway/genome database)

Identifier: PWY-7590
Pathway class: Polyunsaturated Fatty Acid Biosynthesis
Evidence in the reference record: computational

Summary (from the reference record of this pathway):
Plants that accumulate (7Z,10Z,13Z)-hexadeca-7,10,13-trienoate are termed 16:3 plants and include Brassica napus (rape), Spinacia oleracea (spinach), and Arabidopsis thaliana. In these plants, (7Z,10Z,13Z)-hexadeca-7,10,13-trienoate is the second-most-abundant fatty acid after α-linolenate, and can comprise up to 30% of the total fatty acid [PMID 3741384]. This polyunsaturated fatty acid is confined to the sn-2 position of monogalactosyldiacylglycerol (MGDG) and is a functional component of thylakoid membranes. (7Z,10Z,13Z)-Hexadecatrienoate is produced from palmitate which is incorporated into the lipid in a three-step desaturation pathway. The three desaturation reactions are catalyzed sequentially by ADS3, FAD6 [PMID 15377388], and FAD7 [PMID 8226956] or FAD8 [PMID 12232435].

Reactions in order:
1. a [glycerolipid]-palmitate + dioxygen + 2 reduced ferredoxin [iron-sulfur] cluster + 2 H+ => a [glycerolipid]-(7Z)-hexadecenoate + 2 H2O + 2 oxidized ferredoxin [iron-sulfur] cluster (EC 1.14.19.42; RXN-16048)
   enzyme: palmitoyl-lipid 7-desaturase, encoded by CLCG11G000620, CLCG06G011550, CLCG07G012470, CLCG07G012480, CLCG07G012490, CLCG07G012500, CLCG07G012510, CLCG07G012520, CLCG07G012550, CLCG07G012560, CLCG07G012570, CLCG00G000540, CLCG00G000810, CLCG07G016360, CLCG00G002690, CLCG00G004000, CLCG09G007700, CLCG10G015400
2. a [glycerolipid]-(7Z)-hexadecenoate + 2 reduced ferredoxin [iron-sulfur] cluster + dioxygen + 2 H+ => a [glycerolipid]-(7Z,10Z)-hexadecadienoate + 2 oxidized ferredoxin [iron-sulfur] cluster + 2 H2O (EC 1.14.19.23; RXN-16047)
   no enzyme is linked to this step in the database
3. a [glycerolipid]-(7Z,10Z)-hexadecadienoate + dioxygen + 2 reduced ferredoxin [iron-sulfur] cluster + 2 H+ => a [glycerolipid]-(7Z,10Z,13Z)-hexadecatrienoate + 2 H2O + 2 oxidized ferredoxin [iron-sulfur] cluster (EC 1.14.19.35; RXN-16049)
   enzyme: (7Z,10Z)-hexadecadienoyl-lipid 13-desaturase, encoded by CLCG07G004290

Genes (19): CLCG11G000620, CLCG06G011550, CLCG07G012470, CLCG07G012480, CLCG07G012490, CLCG07G012500, CLCG07G012510, CLCG07G012520, CLCG07G012550, CLCG07G012560, CLCG07G012570, CLCG00G000540, CLCG00G000810, CLCG07G016360, CLCG00G002690, CLCG00G004000, CLCG09G007700, CLCG10G015400, CLCG07G004290
